A KEGG organism pathway
Organism: Mycolicibacterium chitae (Prokaryotes > Bacteria > Actinomycetota > Mycolicibacterium)
Genes are placed on KEGG's reference pathway by orthology. The organism may not use every step.

Genes:
  secD (MCHIJ_42890): protein translocase subunit SecD [K03072]
  secF (MCHIJ_42880): protein-export membrane protein SecF [K03074]
  secE (MCHIJ_01630): protein translocase subunit SecE [K03073]
  MCHIJ_41510: putative protein-export membrane protein SecG [K03075]
  secY (MCHIJ_00780): protein translocase subunit SecY [K03076]
  yajC (MCHIJ_42900): preprotein translocase subunit YajC [K03210]
  yidC (MCHIJ_15160): membrane protein insertase YidC [K03217]
  secA2 (MCHIJ_37470): protein translocase subunit SecA 2 [K03070; EC 7.4.2.8]
  secA1 (MCHIJ_49960): protein translocase subunit SecA 1 [K03070; EC 7.4.2.8]
  ftsY (MCHIJ_45510): signal recognition particle receptor FtsY [K03110]
  ffh (MCHIJ_45470): signal recognition particle protein [K03106; EC 3.6.5.4]
  tatA (MCHIJ_40110): Sec-independent protein translocase protein TatA [K03116]
  tatB (MCHIJ_26820): sec-independent protein translocase protein TatB [K03117]
  tatC (MCHIJ_40100): Sec-independent protein translocase protein TatC [K03118]

This pathway is Bacterial secretion system - Mycolicibacterium chitae.
KEGG pathway mcht03070
Class: Environmental Information Processing > Membrane transport

Gram-negative bacteria secrete a wide range of proteins whose functions include biogenesis of organelles, such as pilli and flagella, nutrient acquisition, virulence, and efflux of drugs and other toxins. Six distinct secretion systems have been shown to mediate protein export through the inner and outer membranes of Gram-negative bacteria. These pathways are highly conserved throughout the Gram-negative bacterial species. In Gram-positive bacteria, secreted proteins are commonly translocated across the single membrane by the Sec pathway or the two-arginine (Tat) pathway.
